MapMan bin: Protein translocation > nucleus > nuclear pore complex (NPC) > outer ring > scaffold nucleoporin (RAE1)
Species: Beta vulgaris subsp. vulgaris
Database: MapMan bin assignment (MapMan store resource 534)
Identifier: 23.5.1.1.9
Parent bin: Protein translocation > nucleus > nuclear pore complex (NPC) > outer ring

Genes assigned to this bin (2):
- bv8_190280_drdm
- bv9_223300_ymef
